Pathway: RNA degradation - Burkholderia glumae BGR1
KEGG pathway bgl03018
Organism: Burkholderia glumae BGR1 (Prokaryotes > Bacteria > Betaproteobacteria > Burkholderia)
The steps and any description are KEGG's general ones. This genome's genes are matched to them by orthology.
Class: Genetic Information Processing > Folding, sorting and degradation

The correct processing, quality control and turnover of cellular RNA molecules are critical to many aspects in the expression of genetic information. In eukaryotes, two major pathways of mRNA decay exist and both pathways are initiated by poly(A) shortening of the mRNA. In the 5' to 3' pathway, this is followed by decapping which then permits the 5' to 3' exonucleolytic degradation of transcripts. In the 3' to 5' pathway, the exosome, a large multisubunit complex, plays a key role. The exosome exists in archaeal cells, too. In bacteria, endoribonuclease E, a key enzyme involved in RNA decay and processing, organizes a protein complex called degradosome. RNase E or R interacts with the phosphate-dependent exoribonuclease polynucleotide phosphorylase, DEAD-box helicases, and additional factors in the RNA-degrading complex.

Genes:
bglu_1g04880: dinucleoside polyphosphate hydrolase [K08311; EC 3.6.1.-]
bglu_1g09400: Ribonuclease E [K08300; EC 3.1.26.12]
bglu_1g24510: Enolase [K01689; EC 4.2.1.11]
bglu_1g25980: Polyribonucleotide nucleotidyltransferase [K00962; EC 2.7.7.8]
bglu_1g26570: Putative ATP-dependent RNA helicase 2 [K11927; EC 5.6.2.7]
bglu_1g30340: ATP-dependent RNA helicase [K11927; EC 5.6.2.7]
bglu_2g05100: DEAD/DEAH box helicase [K11927; EC 5.6.2.7]
bglu_1g19620: Ribonuclease R [K12573; EC 3.1.13.1]
bglu_1g02520: ATP-dependent DNA helicase RecQ [K03654; EC 5.6.2.4]
bglu_1g14330: transcription termination factor Rho [K03628]
bglu_1g06340: molecular chaperone DnaK [K04043]
bglu_1g07150: Chaperonin GroEL [K04077; EC 5.6.1.7]
bglu_2g19330: Chaperonin GroEL [K04077; EC 5.6.1.7]
bglu_1g14550: RNA-binding protein Hfq [K03666]
bglu_1g19700: putative RNA chaperone Hfq [K03666]
bglu_1g11520: Polyphosphate kinase [K00937; EC 2.7.4.1]
bglu_2g15060: polyphosphate kinase 2 [K22468; EC 2.7.4.34]
bglu_1g06400: putative polynucleotide adenylyltransferase [K00970; EC 2.7.7.19]
